Regulon: ORGLA02G0333700 targets (part 2 of 3)
Species: Oryza glaberrima
Database: PlantRegMap

Genes with the motif in their promoter, continued:
ORGLA08G0151300 ORGLA11G0101600 EPlOGLG00000004429 EPlOGLG00000033857 ORGLA02G0177200 ORGLA05G0143100 EPlOGLG00000001938 ORGLA11G0052200 ORGLA03G0287700 ORGLA12G0108800 ORGLA05G0069700 ORGLA04G0057600 ORGLA12G0119400 ORGLA08G0101600 EPlOGLG00000002268 ORGLA07G0142300 ORGLA11G0069900 ORGLA03G0009100 ORGLA10G0052200 EPlOGLG00000019166 ORGLA03G0015700 EPlOGLG00000029765 ORGLA07G0207100 EPlOGLG00000032405 EPlOGLG00000031265
EPlOGLG00000032547 ORGLA07G0097000 ORGLA07G0071400 EPlOGLG00000022297 ORGLA06G0021000 EPlOGLG00000019187 ORGLA03G0110900 ORGLA04G0138500 ORGLA03G0338900 EPlOGLG00000019443 ORGLA07G0012700 EPlOGLG00000021058 ORGLA07G0084800 EPlOGLG00000007667 ORGLA01G0203700 ORGLA05G0229900 ORGLA09G0039300 EPlOGLG00000035024 EPlOGLG00000040345 ORGLA09G0170800 EPlOGLG00000012609 ORGLA03G0016700 ORGLA06G0005500 EPlOGLG00000002600 ORGLA09G0108300
ORGLA08G0040500 ORGLA04G0136500 ORGLA03G0087400 ORGLA03G0146600 EPlOGLG00000035898 EPlOGLG00000032441 ORGLA03G0409800 EPlOGLG00000032518 EPlOGLG00000019880 EPlOGLG00000007738 EPlOGLG00000032621 EPlOGLG00000034629 EPlOGLG00000018823 ORGLA11G0151600 ORGLA11G0115600 EPlOGLG00000021632 EPlOGLG00000035873 ORGLA04G0084000 ORGLA01G0117700 ORGLA08G0016100 EPlOGLG00000025326 ORGLA07G0089300 ORGLA04G0127400 ORGLA06G0000900 ORGLA02G0281200
ORGLA11G0175700 ORGLA02G0212100 ORGLA10G0144800 ORGLA06G0142600 ORGLA01G0247000 ORGLA06G0045100 EPlOGLG00000024531 ORGLA04G0229700 ORGLA07G0097900 EPlOGLG00000029858 ORGLA11G0218700 EPlOGLG00000024795 ORGLA01G0251300 ORGLA10G0131500 ORGLA02G0326500 ORGLA04G0120900 EPlOGLG00000037665 ORGLA11G0131600 EPlOGLG00000032498 ORGLA06G0237600 EPlOGLG00000032425 ORGLA09G0106300 ORGLA12G0098900 ORGLA01G0291800 EPlOGLG00000032605
ORGLA02G0328600 EPlOGLG00000018703 ORGLA07G0076700 ORGLA12G0080100 ORGLA08G0219900 ORGLA02G0136900 ORGLA07G0120800 ORGLA06G0156100 ORGLA07G0015900 ORGLA11G0197600 EPlOGLG00000022472 EPlOGLG00000004528 EPlOGLG00000021569 ORGLA06G0217700 EPlOGLG00000015706 ORGLA05G0039500 EPlOGLG00000022618 ORGLA11G0021200 EPlOGLG00000035137 EPlOGLG00000040357 EPlOGLG00000032642 EPlOGLG00000038895 ORGLA05G0165000 ORGLA01G0161200 ORGLA03G0162400
ORGLA06G0243800 ORGLA05G0059400 ORGLA02G0243400 ORGLA08G0186800 ORGLA08G0114500 EPlOGLG00000035152 ORGLA03G0158900 ORGLA03G0379100 ORGLA08G0021300 ORGLA12G0106300 EPlOGLG00000021644 ORGLA02G0048600 ORGLA04G0168800 ORGLA02G0155600 EPlOGLG00000038182 ORGLA02G0053200 ORGLA01G0359100 ORGLA02G0227900 ORGLA02G0271200 ORGLA09G0132500 ORGLA12G0134100 ORGLA02G0029600 EPlOGLG00000032107 ORGLA10G0144400 EPlOGLG00000019853
ORGLA06G0100900 ORGLA01G0197500 ORGLA11G0084300 ORGLA02G0181100 ORGLA02G0142000 ORGLA12G0197100 ORGLA11G0108900 ORGLA05G0083100 EPlOGLG00000032487 ORGLA03G0063300 ORGLA12G0140000 EPlOGLG00000041058 ORGLA07G0228400 EPlOGLG00000040796 EPlOGLG00000030727 EPlOGLG00000038796 ORGLA01G0122000 ORGLA04G0074800 EPlOGLG00000017413 EPlOGLG00000038697 ORGLA07G0157000 ORGLA12G0115700 EPlOGLG00000008410 ORGLA12G0045500 ORGLA06G0121600
EPlOGLG00000023087 ORGLA10G0012600 ORGLA11G0049300 ORGLA01G0324100 ORGLA11G0074000 EPlOGLG00000021962 ORGLA06G0161500 ORGLA12G0049400 ORGLA11G0184300 ORGLA11G0002300 EPlOGLG00000032619 ORGLA07G0002200 ORGLA10G0094000 EPlOGLG00000040109 ORGLA06G0094900 ORGLA04G0135400 ORGLA05G0058900 ORGLA07G0001300 EPlOGLG00000032710 ORGLA09G0008100 ORGLA12G0044800 ORGLA07G0201700 ORGLA01G0060100 ORGLA02G0342800 ORGLA11G0164500
ORGLA04G0176200 ORGLA07G0096000 EPlOGLG00000020114 EPlOGLG00000002246 ORGLA02G0313800 EPlOGLG00000032424 ORGLA04G0052100 ORGLA04G0270200 ORGLA12G0148000 EPlOGLG00000015405 EPlOGLG00000010172 EPlOGLG00000001014 EPlOGLG00000004458 ORGLA10G0066000 EPlOGLG00000002811 EPlOGLG00000015711 ORGLA03G0056600 ORGLA03G0199700 ORGLA09G0134800 ORGLA03G0201300 EPlOGLG00000027733 EPlOGLG00000022226 EPlOGLG00000039065 ORGLA08G0154900 ORGLA01G0057100
EPlOGLG00000032490 ORGLA08G0118600 ORGLA12G0006800 EPlOGLG00000015591 ORGLA08G0234100 ORGLA01G0267200 EPlOGLG00000030051 EPlOGLG00000039605 EPlOGLG00000027082 ORGLA12G0200500 ORGLA01G0026400 ORGLA11G0085800 EPlOGLG00000032403 ORGLA07G0024000 ORGLA08G0031300 EPlOGLG00000032445 EPlOGLG00000035028 ORGLA03G0227800 ORGLA01G0282800 ORGLA12G0096000 ORGLA05G0062800 EPlOGLG00000008958 EPlOGLG00000001618 ORGLA10G0144200 ORGLA11G0122200
EPlOGLG00000014892 ORGLA08G0006100 ORGLA08G0225500 EPlOGLG00000025513 EPlOGLG00000011365 ORGLA01G0246000 ORGLA06G0060500 EPlOGLG00000013430 ORGLA09G0114900 ORGLA02G0213200 EPlOGLG00000021556 EPlOGLG00000009059 ORGLA12G0160800 EPlOGLG00000005352 ORGLA02G0143200 ORGLA06G0008800 ORGLA01G0064400 EPlOGLG00000005865 ORGLA03G0079900 ORGLA03G0274700 ORGLA10G0150200 ORGLA01G0074300 ORGLA02G0114200 ORGLA02G0315500 ORGLA03G0150700
ORGLA06G0296600 EPlOGLG00000000843 EPlOGLG00000033007 ORGLA02G0319700 ORGLA03G0404900 EPlOGLG00000001858 EPlOGLG00000035061 ORGLA12G0116100 ORGLA05G0163000 EPlOGLG00000012978 ORGLA03G0259900 ORGLA12G0122800 ORGLA03G0194300 EPlOGLG00000008604 ORGLA03G0328100 EPlOGLG00000032489 ORGLA07G0215400 ORGLA06G0078600 EPlOGLG00000019092 EPlOGLG00000029346 EPlOGLG00000021646 ORGLA02G0028400 EPlOGLG00000035486 ORGLA03G0256600 ORGLA09G0063700
ORGLA02G0317800 EPlOGLG00000029911 ORGLA05G0053000 ORGLA08G0010100 ORGLA03G0408300 ORGLA02G0253600 EPlOGLG00000004172 ORGLA10G0128200 ORGLA12G0182200 ORGLA07G0258800 ORGLA07G0005200 ORGLA08G0069500 EPlOGLG00000032473 ORGLA02G0227000 ORGLA02G0061300 EPlOGLG00000011540 ORGLA04G0105300 ORGLA05G0073900 ORGLA12G0014100 EPlOGLG00000021656 ORGLA02G0032800 ORGLA01G0353800 EPlOGLG00000013214 ORGLA11G0056400 ORGLA05G0194300
ORGLA04G0154000 EPlOGLG00000039996 EPlOGLG00000012016 ORGLA06G0221100 EPlOGLG00000021543 G27-6 EPlOGLG00000034536 ORGLA11G0222000 ORGLA03G0143200 EPlOGLG00000039674 ORGLA04G0116700 ORGLA01G0033200 ORGLA04G0079900 ORGLA02G0213900 ORGLA12G0006700 EPlOGLG00000003443 ORGLA03G0160300 ORGLA05G0131900 EPlOGLG00000032807 ORGLA03G0028400 EPlOGLG00000019016 ORGLA04G0159900 ORGLA01G0263700 ORGLA09G0152100 EPlOGLG00000017867
EPlOGLG00000032413 EPlOGLG00000004218 EPlOGLG00000006076 ORGLA07G0207400 ORGLA03G0006600 ORGLA06G0171800 ORGLA08G0003600 ORGLA09G0063200 EPlOGLG00000004763 ORGLA01G0353400 ORGLA01G0196600 ORGLA09G0049100 ORGLA01G0032900 ORGLA09G0088200 ORGLA03G0315700 ORGLA12G0109400 ORGLA04G0039300 EPlOGLG00000039352 EPlOGLG00000006320 ORGLA12G0154200 ORGLA02G0244900 EPlOGLG00000035941 EPlOGLG00000027532 ORGLA12G0084000 ORGLA07G0067800
EPlOGLG00000028642 ORGLA01G0098500 ORGLA06G0023500 ORGLA03G0378900 ORGLA02G0291000 ORGLA04G0257000 ORGLA07G0099800 ORGLA04G0257400 EPlOGLG00000037961 EPlOGLG00000035840 ORGLA06G0179500 EPlOGLG00000041002 ORGLA05G0229400 EPlOGLG00000032539 ORGLA07G0213400 EPlOGLG00000037598 EPlOGLG00000035876 EPlOGLG00000035833 ORGLA10G0136100 ORGLA04G0234200 EPlOGLG00000036297 ORGLA05G0109200 ORGLA12G0107900 ORGLA07G0196100 ORGLA02G0198200
ORGLA01G0321900 EPlOGLG00000031203 ORGLA03G0334800 ORGLA02G0158600 ORGLA04G0260200 EPlOGLG00000032650 ORGLA06G0190000 ORGLA08G0143100 ORGLA07G0145600 ORGLA11G0182200 ORGLA08G0184300 EPlOGLG00000031857 EPlOGLG00000016297 EPlOGLG00000029162 ORGLA05G0012600 EPlOGLG00000031550 EPlOGLG00000018013 EPlOGLG00000020284 ORGLA03G0330700 ORGLA05G0023100 ORGLA02G0278200 ORGLA06G0146100 ORGLA09G0008500 ORGLA11G0189300 ORGLA04G0232400
ORGLA04G0072100 EPlOGLG00000030532 ORGLA03G0032300 ORGLA11G0140800 ORGLA01G0346000 EPlOGLG00000001848 ORGLA08G0029500 ORGLA05G0098500 ORGLA05G0146700 ORGLA09G0054200 EPlOGLG00000001228 ORGLA06G0089600 ORGLA04G0178200 ORGLA05G0106900 ORGLA02G0148300 ORGLA05G0110900 ORGLA06G0142300 ORGLA05G0186900 ORGLA07G0247900 EPlOGLG00000035869 EPlOGLG00000033688 EPlOGLG00000024239 ORGLA03G0387600 ORGLA08G0010900 ORGLA09G0075900
ORGLA04G0092000 ORGLA07G0068500 ORGLA03G0318600 ORGLA06G0180000 EPlOGLG00000032677 EPlOGLG00000000987 ORGLA12G0145500 ORGLA07G0115400 ORGLA03G0008600 EPlOGLG00000001338 ORGLA11G0079800 ORGLA11G0181900 ORGLA02G0356100 ORGLA05G0033000 ORGLA01G0016000 EPlOGLG00000033146 EPlOGLG00000002120 ORGLA05G0045500 EPlOGLG00000011462 ORGLA04G0125400 EPlOGLG00000031678 ORGLA10G0101400 ORGLA12G0148900 ORGLA03G0138400 ORGLA09G0072900
EPlOGLG00000019993 ORGLA07G0265500 ORGLA03G0106500 EPlOGLG00000032456 ORGLA07G0029600 EPlOGLG00000032408 EPlOGLG00000021664 ORGLA09G0080200 ORGLA03G0099100 ORGLA06G0202800 EPlOGLG00000003296 ORGLA06G0151200 ORGLA12G0201400 ORGLA08G0125300 ORGLA03G0379800 EPlOGLG00000032502 EPlOGLG00000021225 ORGLA02G0112100 ORGLA09G0028900 EPlOGLG00000022389 ORGLA03G0157500 ORGLA10G0139500 ORGLA05G0089700 ORGLA01G0346300 ORGLA09G0072800
ORGLA01G0085600 EPlOGLG00000040588 EPlOGLG00000035926 ORGLA03G0218600 ORGLA10G0151800 ORGLA03G0213600 ORGLA01G0395700 EPlOGLG00000009757 ORGLA01G0321600 ORGLA02G0054200 ORGLA01G0149800 EPlOGLG00000031149 ORGLA04G0004900 ORGLA03G0053400 EPlOGLG00000021626 EPlOGLG00000001051 ORGLA01G0194900 ORGLA01G0103000 ORGLA08G0161500 ORGLA07G0171600 ORGLA12G0158800 ORGLA01G0335900 ORGLA02G0279900 ORGLA09G0084400 EPlOGLG00000021528
ORGLA02G0119800 ORGLA03G0111500 EPlOGLG00000032707 ORGLA12G0021000 EPlOGLG00000030752 ORGLA07G0097100 EPlOGLG00000021503 ORGLA09G0142400 ORGLA12G0116000 EPlOGLG00000032669 ORGLA02G0334000 ORGLA05G0049700 ORGLA05G0226200 ORGLA06G0287300 EPlOGLG00000035861 ORGLA06G0018000 EPlOGLG00000029440 EPlOGLG00000035916 ORGLA01G0264400 EPlOGLG00000015488 ORGLA12G0153100 EPlOGLG00000004281 ORGLA06G0089200 EPlOGLG00000001972 EPlOGLG00000013584
ORGLA07G0072400 EPlOGLG00000031491 EPlOGLG00000035936 ORGLA08G0126100 EPlOGLG00000001437 EPlOGLG00000035023 EPlOGLG00000018705 ORGLA10G0055900 ORGLA04G0088300 EPlOGLG00000014585 ORGLA07G0201800 EPlOGLG00000015723 EPlOGLG00000027946 EPlOGLG00000026454 EPlOGLG00000018863 ORGLA01G0359000 ORGLA02G0041000 EPlOGLG00000034945 EPlOGLG00000032667 EPlOGLG00000032541 EPlOGLG00000035142 ORGLA03G0010400 ORGLA07G0050600 ORGLA02G0311300 ORGLA10G0073100
ORGLA03G0103800 ORGLA07G0224300 ORGLA04G0261300 EPlOGLG00000029376 EPlOGLG00000035889 ORGLA03G0265600 ORGLA10G0103000 EPlOGLG00000003945 EPlOGLG00000036073 ORGLA05G0031400 ORGLA09G0056800 ORGLA09G0164400 EPlOGLG00000038033 EPlOGLG00000028164 EPlOGLG00000035924 ORGLA10G0032600 EPlOGLG00000031047 ORGLA11G0146600 EPlOGLG00000036115 ORGLA12G0038800 ORGLA10G0054100 ORGLA07G0198900 ORGLA02G0084400 ORGLA08G0019800 ORGLA06G0161700
EPlOGLG00000032551 EPlOGLG00000021577 ORGLA01G0113500 EPlOGLG00000018085 ORGLA01G0375900 ORGLA07G0122300 EPlOGLG00000023950 EPlOGLG00000034400 ORGLA02G0245000 ORGLA07G0183900 ORGLA02G0014600 ORGLA02G0027400 EPlOGLG00000019899 EPlOGLG00000014389 ORGLA10G0119100 EPlOGLG00000032460 ORGLA02G0325700 ORGLA04G0135300 EPlOGLG00000028943 ORGLA03G0047100 ORGLA01G0325600 ORGLA01G0335500 EPlOGLG00000012649 ORGLA04G0120800 ORGLA12G0009900
ORGLA02G0194300 EPlOGLG00000005488 ORGLA08G0108000 EPlOGLG00000025990 EPlOGLG00000014950 ORGLA03G0212900 ORGLA07G0150700 EPlOGLG00000032482 ORGLA02G0081000 EPlOGLG00000032461 ORGLA12G0026000 ORGLA10G0126300 ORGLA12G0048100 ORGLA03G0102800 ORGLA06G0105800 ORGLA03G0165800 ORGLA02G0290700 ORGLA02G0005600 EPlOGLG00000035556 ORGLA05G0149500 ORGLA02G0113300 EPlOGLG00000019818 EPlOGLG00000031360 ORGLA05G0114800 ORGLA11G0141500
ORGLA01G0226300 ORGLA10G0098200 ORGLA03G0062500 EPlOGLG00000036033 EPlOGLG00000021705 ORGLA06G0239100 ORGLA11G0071500 ORGLA11G0183800 ORGLA08G0064100 ORGLA01G0032800 ORGLA08G0018000 EPlOGLG00000032483 EPlOGLG00000017694 EPlOGLG00000024515 EPlOGLG00000021647 ORGLA05G0208700 EPlOGLG00000021617 ORGLA09G0033900 EPlOGLG00000018289 ORGLA05G0209600 ORGLA11G0067600 ORGLA05G0006900 ORGLA03G0170600 ORGLA08G0061500 EPlOGLG00000010156
ORGLA08G0183000 ORGLA04G0090000 ORGLA08G0125200 ORGLA07G0259600 ORGLA08G0119200 ORGLA11G0183600 EPlOGLG00000018867 EPlOGLG00000017257 ORGLA07G0052400 ORGLA06G0226400 ORGLA02G0013300 ORGLA09G0126200 EPlOGLG00000035887 EPlOGLG00000011021 ORGLA07G0167800 ORGLA11G0135000 EPlOGLG00000001442 EPlOGLG00000019344 EPlOGLG00000013407 ORGLA04G0154100 EPlOGLG00000035845 ORGLA08G0141600 ORGLA02G0097300 ORGLA03G0335600 ORGLA03G0197700
ORGLA06G0064900 ORGLA05G0110200 EPlOGLG00000001810 ORGLA05G0192200 ORGLA01G0195000 EPlOGLG00000021031 ORGLA03G0052700 ORGLA09G0111000 ORGLA04G0087900 ORGLA04G0223200 ORGLA05G0217400 ORGLA01G0089800 ORGLA07G0175600 ORGLA01G0144200 ORGLA02G0040900 ORGLA01G0087500 ORGLA04G0087000 ORGLA10G0102600 ORGLA08G0157900 EPlOGLG00000023111 ORGLA01G0346600 ORGLA07G0019200 ORGLA08G0139100 ORGLA05G0075400 ORGLA06G0301500
ORGLA05G0015600 ORGLA03G0217600 ORGLA01G0335000 ORGLA09G0126100 EPlOGLG00000035893 ORGLA06G0036300 ORGLA07G0044700 ORGLA04G0154500 EPlOGLG00000010556 ORGLA06G0285900 EPlOGLG00000001846 EPlOGLG00000038882 EPlOGLG00000001950 ORGLA10G0011500 ORGLA01G0359600 ORGLA06G0215100 EPlOGLG00000011055 EPlOGLG00000027748 ORGLA08G0220600 ORGLA09G0111100 EPlOGLG00000021774 EPlOGLG00000032563 ORGLA05G0015300 ORGLA09G0114400 EPlOGLG00000024416
EPlOGLG00000040954 ORGLA07G0189700 EPlOGLG00000031610 ORGLA07G0162000 EPlOGLG00000028700 ORGLA03G0130600 ORGLA02G0090200 ORGLA08G0196100 ORGLA07G0034900 EPlOGLG00000021614 EPlOGLG00000021526 EPlOGLG00000008741 ORGLA12G0095600 EPlOGLG00000013225 ORGLA05G0068000 EPlOGLG00000040488 EPlOGLG00000031110 EPlOGLG00000032491 EPlOGLG00000014902 EPlOGLG00000019676 ORGLA01G0211800 EPlOGLG00000012708 EPlOGLG00000035371 EPlOGLG00000019273 ORGLA03G0314200
EPlOGLG00000018578 EPlOGLG00000032188 EPlOGLG00000029773 ORGLA01G0255800 ORGLA02G0281100 ORGLA06G0178100 EPlOGLG00000004005 EPlOGLG00000020228 ORGLA01G0113700 EPlOGLG00000032452 ORGLA07G0177000 ORGLA03G0367300 ORGLA08G0128700 EPlOGLG00000025325 EPlOGLG00000011202 EPlOGLG00000021580 EPlOGLG00000032620 ORGLA03G0392500 EPlOGLG00000007471 ORGLA01G0334700 ORGLA03G0192500 EPlOGLG00000032578 EPlOGLG00000009461 ORGLA10G0083000 EPlOGLG00000032694
EPlOGLG00000032567 ORGLA08G0008600 ORGLA04G0257600 EPlOGLG00000023957 EPlOGLG00000025818 ORGLA11G0170200 ORGLA03G0274500 ORGLA12G0061800 ORGLA03G0221100 ORGLA01G0116800 ORGLA10G0080500 ORGLA05G0201000 EPlOGLG00000032406 ORGLA03G0307100 ORGLA01G0387600 EPlOGLG00000032560 ORGLA03G0250100 ORGLA08G0032200 ORGLA08G0034300 ORGLA04G0128500 ORGLA09G0024500 ORGLA05G0170000 ORGLA03G0145000 EPlOGLG00000029533 ORGLA09G0135900
EPlOGLG00000031725 ORGLA03G0317100 EPlOGLG00000037098 ORGLA12G0089000 EPlOGLG00000038841 ORGLA07G0229500 EPlOGLG00000001994 EPlOGLG00000018590 EPlOGLG00000025268 EPlOGLG00000028155 EPlOGLG00000032704 EPlOGLG00000036868 EPlOGLG00000037382 ORGLA10G0136700 EPlOGLG00000010106 ORGLA06G0003400 ORGLA08G0217500 ORGLA02G0179400 ORGLA03G0163200 ORGLA09G0019900 ORGLA04G0007200 ORGLA09G0166900 EPlOGLG00000031497 EPlOGLG00000010037 ORGLA03G0368300
ORGLA07G0009900 EPlOGLG00000024423 ORGLA08G0229800 EPlOGLG00000035901 EPlOGLG00000009954 EPlOGLG00000032549 ORGLA02G0119900 ORGLA02G0139500 ORGLA04G0255800 ORGLA02G0175700 ORGLA06G0292900 ORGLA06G0088000 EPlOGLG00000031467 ORGLA06G0130000 ORGLA01G0379600 EPlOGLG00000032561 EPlOGLG00000006453 ORGLA11G0178300 ORGLA03G0178900 ORGLA06G0191400 ORGLA02G0135500 EPlOGLG00000020142 ORGLA09G0089800 ORGLA04G0078000 EPlOGLG00000019043
EPlOGLG00000011523 ORGLA11G0177300 ORGLA03G0268700 EPlOGLG00000013746 ORGLA06G0156500 ORGLA09G0003700 ORGLA02G0160200 ORGLA04G0097100 EPlOGLG00000014424 ORGLA03G0024100 ORGLA11G0151000 ORGLA04G0138300 ORGLA02G0340300 ORGLA05G0086400 ORGLA05G0226100 EPlOGLG00000035254 ORGLA07G0194600 ORGLA05G0154500 EPlOGLG00000011429 ORGLA03G0052600 EPlOGLG00000035623 ORGLA03G0142300 ORGLA03G0069500 EPlOGLG00000013513 ORGLA05G0128400
ORGLA01G0154900 ORGLA08G0219700 EPlOGLG00000002469 ORGLA01G0019300 ORGLA06G0131100 EPlOGLG00000025097 ORGLA06G0163500 EPlOGLG00000017484 ORGLA06G0042600 ORGLA04G0197400 EPlOGLG00000032634 ORGLA08G0212200 ORGLA01G0413300 ORGLA02G0285300 ORGLA11G0054000 EPlOGLG00000017240 ORGLA01G0107400 ORGLA09G0115700 EPlOGLG00000019401 EPlOGLG00000037625 ORGLA01G0204700 ORGLA03G0143900 ORGLA02G0244500 EPlOGLG00000011710 ORGLA12G0001200
EPlOGLG00000009925 ORGLA05G0156700 ORGLA01G0023000 EPlOGLG00000006726 ORGLA05G0041500 ORGLA01G0398300 EPlOGLG00000001346 EPlOGLG00000032697 ORGLA03G0074300 EPlOGLG00000033609 ORGLA08G0212000 ORGLA11G0189500 ORGLA10G0048000 ORGLA06G0166900 ORGLA08G0023600 EPlOGLG00000031416 ORGLA04G0067100 EPlOGLG00000001659 ORGLA09G0144100 ORGLA02G0179500 ORGLA02G0083900 EPlOGLG00000003651 ORGLA06G0231700 ORGLA03G0229200 ORGLA07G0236300
ORGLA03G0382500 EPlOGLG00000024330 ORGLA10G0113400 ORGLA05G0146200 ORGLA10G0136000 ORGLA08G0112300 EPlOGLG00000009245 ORGLA02G0248200 EPlOGLG00000032537 EPlOGLG00000001851 EPlOGLG00000038129 ORGLA01G0015900 ORGLA08G0078500 EPlOGLG00000021628 EPlOGLG00000021925 EPlOGLG00000010819 ORGLA12G0055200 ORGLA05G0171200 ORGLA12G0008100 EPlOGLG00000025212 ORGLA05G0179100 EPlOGLG00000040190 EPlOGLG00000038139 EPlOGLG00000038951 ORGLA12G0124500
ORGLA05G0064900 EPlOGLG00000035932 ORGLA04G0126100 EPlOGLG00000003079 EPlOGLG00000019740 ORGLA04G0160000 ORGLA06G0019400 ORGLA04G0121200 EPlOGLG00000014276 ORGLA06G0215900 EPlOGLG00000021648 ORGLA05G0055600 ORGLA10G0125100 ORGLA07G0202800 ORGLA05G0245000 ORGLA12G0171700 ORGLA11G0186900 ORGLA12G0171300 ORGLA08G0168900 ORGLA03G0097100 ORGLA01G0203900 ORGLA01G0092900 ORGLA11G0013500 ORGLA03G0166900 ORGLA03G0296800
EPlOGLG00000037165 ORGLA11G0103700 ORGLA02G0018500 EPlOGLG00000034544 EPlOGLG00000001595 ORGLA06G0035300 EPlOGLG00000031587 EPlOGLG00000003572 EPlOGLG00000020933 EPlOGLG00000035847 ORGLA11G0112800 EPlOGLG00000041051 ORGLA03G0316700 EPlOGLG00000018489 EPlOGLG00000033172 EPlOGLG00000007990 EPlOGLG00000035886 ORGLA08G0094100 EPlOGLG00000011350 ORGLA03G0270300 ORGLA06G0136800 ORGLA01G0062000 ORGLA01G0088700 EPlOGLG00000008722 ORGLA02G0069400
ORGLA02G0103900 EPlOGLG00000007153 ORGLA07G0157600 ORGLA04G0242400 ORGLA08G0140800 ORGLA04G0086800 ORGLA08G0054600 ORGLA02G0327900 ORGLA10G0136600 ORGLA08G0171000 ORGLA06G0164500 ORGLA10G0038600 ORGLA04G0268700 ORGLA03G0270900 ORGLA12G0062100 ORGLA10G0140500 ORGLA02G0314300 ORGLA04G0117800 EPlOGLG00000007044 EPlOGLG00000003688 ORGLA03G0112200 EPlOGLG00000019153 ORGLA07G0106200 ORGLA12G0141500 ORGLA08G0093300
ORGLA05G0077700 EPlOGLG00000030942 ORGLA07G0231800 ORGLA03G0129000 ORGLA01G0031000 ORGLA05G0062700 EPlOGLG00000037687 ORGLA07G0133100 EPlOGLG00000033853 EPlOGLG00000028911 ORGLA05G0132700 EPlOGLG00000029740 ORGLA03G0161700 ORGLA06G0067800 ORGLA01G0047500 ORGLA11G0153600 EPlOGLG00000010253 ORGLA07G0037500 ORGLA05G0182500 ORGLA04G0034300 ORGLA12G0165200 ORGLA11G0181700 ORGLA01G0163800 ORGLA05G0214600 EPlOGLG00000032654
ORGLA07G0084700 ORGLA06G0211300 ORGLA07G0170400 ORGLA01G0354700 ORGLA01G0278700 EPlOGLG00000031590 ORGLA04G0212500 ORGLA01G0100800 EPlOGLG00000031185 ORGLA05G0132000 ORGLA11G0147200 ORGLA02G0065300 ORGLA06G0229500 ORGLA10G0167200 ORGLA10G0096000 EPlOGLG00000006213 ORGLA03G0063900 EPlOGLG00000000591 ORGLA02G0344200 EPlOGLG00000019878 EPlOGLG00000035862 EPlOGLG00000036800 ORGLA06G0009000 ORGLA06G0088400 EPlOGLG00000021544
ORGLA06G0096800 EPlOGLG00000007823 EPlOGLG00000021696 ORGLA08G0074200 EPlOGLG00000021539 ORGLA07G0117700 ORGLA11G0031500 ORGLA02G0185900 EPlOGLG00000037890 EPlOGLG00000036333 ORGLA07G0255600 ORGLA03G0025900 EPlOGLG00000028898 EPlOGLG00000029007 ORGLA03G0382400 ORGLA05G0079700 ORGLA04G0050200 EPlOGLG00000028587 ORGLA07G0259300 ORGLA05G0151600 ORGLA12G0152800 ORGLA01G0126600 ORGLA02G0248100 ORGLA12G0026400 ORGLA07G0170300
EPlOGLG00000036674 ORGLA06G0296900 EPlOGLG00000003413 ORGLA08G0150300 EPlOGLG00000035423 ORGLA02G0029200 ORGLA03G0411700 EPlOGLG00000040359 ORGLA01G0342700 ORGLA07G0026700 ORGLA05G0052000 ORGLA12G0083300 EPlOGLG00000035838 EPlOGLG00000028570 ORGLA03G0252600 ORGLA01G0344000 EPlOGLG00000009372 ORGLA02G0222700 ORGLA12G0197200 EPlOGLG00000029449 ORGLA01G0251000 EPlOGLG00000005980 ORGLA06G0230200 EPlOGLG00000024884 EPlOGLG00000023757
ORGLA03G0328500 EPlOGLG00000003077 ORGLA01G0328900 ORGLA12G0154800 EPlOGLG00000016967 ORGLA05G0011700 ORGLA03G0038700 ORGLA01G0347200 ORGLA10G0067000 EPlOGLG00000007942 ORGLA02G0223800 EPlOGLG00000035931 EPlOGLG00000012531 ORGLA03G0236900 EPlOGLG00000008595 EPlOGLG00000017661 EPlOGLG00000012815 EPlOGLG00000021598 EPlOGLG00000037391 EPlOGLG00000032430 ORGLA12G0057700 ORGLA02G0326700 ORGLA02G0158200 ORGLA01G0052300 ORGLA03G0318800
ORGLA08G0147200 EPlOGLG00000021435 ORGLA02G0296300 ORGLA08G0017200 EPlOGLG00000021695 ORGLA03G0026500 ORGLA10G0117400 ORGLA02G0348200 ORGLA12G0083100 ORGLA03G0408800 EPlOGLG00000021557 EPlOGLG00000012485 ORGLA09G0097200 ORGLA07G0216700 ORGLA06G0070200 ORGLA05G0227200 EPlOGLG00000018604 ORGLA05G0120500 ORGLA10G0145800 ORGLA12G0039200 ORGLA05G0223100 ORGLA07G0028900 EPlOGLG00000012090 ORGLA12G0157900 ORGLA01G0048400
EPlOGLG00000028735 ORGLA01G0270300 EPlOGLG00000032542 ORGLA03G0207100 EPlOGLG00000035855 EPlOGLG00000019292 ORGLA04G0144700 EPlOGLG00000024980 ORGLA03G0160400 ORGLA07G0235400 ORGLA02G0211400 ORGLA01G0411400 ORGLA04G0241500 EPlOGLG00000009707 EPlOGLG00000022939 ORGLA04G0156400 ORGLA07G0056000 ORGLA02G0121700 ORGLA07G0225000 ORGLA04G0088600 EPlOGLG00000021558 EPlOGLG00000040251 ORGLA03G0224900 ORGLA08G0162700 ORGLA06G0217300
EPlOGLG00000032599 ORGLA09G0115600 EPlOGLG00000002331 EPlOGLG00000030430 ORGLA01G0182400 EPlOGLG00000002558 EPlOGLG00000032474 ORGLA08G0075800 EPlOGLG00000039993 EPlOGLG00000040469 EPlOGLG00000017140 ORGLA02G0132300 ORGLA05G0169900 ORGLA11G0044800 ORGLA01G0218700 ORGLA11G0116800 EPlOGLG00000019330 EPlOGLG00000034020 EPlOGLG00000021637 ORGLA02G0149300 ORGLA11G0139900 ORGLA03G0124200 ORGLA02G0154100 ORGLA05G0193300 ORGLA07G0239000
ORGLA04G0032300 ORGLA06G0009100 ORGLA02G0315000 EPlOGLG00000017774 ORGLA01G0222700 ORGLA06G0071200 ORGLA06G0118000 EPlOGLG00000025858 ORGLA01G0313600 ORGLA10G0135800 ORGLA09G0022500 ORGLA07G0152500 ORGLA02G0284600 EPlOGLG00000038031 ORGLA05G0134100 ORGLA07G0048000 EPlOGLG00000025813 ORGLA03G0004200 ORGLA06G0175000 ORGLA02G0010500 EPlOGLG00000021302 ORGLA09G0014300 EPlOGLG00000035908 ORGLA04G0240200 ORGLA07G0254900
EPlOGLG00000035897 ORGLA08G0043100 EPlOGLG00000032534 ORGLA06G0161600 ORGLA04G0178300 EPlOGLG00000020648 EPlOGLG00000021588 EPlOGLG00000035147 ORGLA01G0051800 ORGLA10G0011900 ORGLA02G0102900 EPlOGLG00000021620 EPlOGLG00000026859 EPlOGLG00000035874 ORGLA03G0201800 EPlOGLG00000032438 ORGLA04G0059000 EPlOGLG00000032412 ORGLA08G0184100 ORGLA07G0029800 ORGLA03G0201500 ORGLA02G0233600 EPlOGLG00000001017 ORGLA09G0002700 ORGLA11G0117700
ORGLA12G0031300 ORGLA12G0124300 ORGLA03G0099800 ORGLA12G0039300 ORGLA01G0127600 ORGLA07G0126700 EPlOGLG00000018439 EPlOGLG00000021673 ORGLA09G0127500 ORGLA02G0160300 ORGLA03G0412000 EPlOGLG00000032585 ORGLA07G0008800 ORGLA03G0152600 ORGLA03G0046700 EPlOGLG00000024179 ORGLA01G0167700 ORGLA07G0156400 ORGLA04G0021600 EPlOGLG00000024617 EPlOGLG00000034596 EPlOGLG00000011885 ORGLA02G0143400 ORGLA07G0037600 ORGLA03G0167000
